Organism: Tenacibaculum todarodis. Proteins placed by automatic annotation (unreviewed entries).

Sub-pathway: L-cysteine from L-serine
Step 2 of 2: cysteine synthase (EC 2.5.1.47). Genes: LPB136_13145 (A0A1L3JME2)
  O-acetyl-L-serine + hydrogen sulfide = L-cysteine + acetate [RHEA:14829]

Pathway: L-cysteine biosynthesis (amino-acid biosynthesis) in Tenacibaculum todarodis.
